Organism: Corythaeola cristata. Proteins placed by automatic annotation (unreviewed entries).

Sub-pathway: lanosterol from farnesyl diphosphate
Step 1 of 3: squalene synthase (EC 2.5.1.21). Genes: Fdft1 (CORCRI_R03852, A0A851L6B8)
  2 (2E,6E)-farnesyl diphosphate + NADH + H(+) = squalene + 2 diphosphate + NAD(+) [RHEA:32299]
  2 (2E,6E)-farnesyl diphosphate + NADPH + H(+) = squalene + 2 diphosphate + NADP(+) [RHEA:32295]
  presqualene diphosphate + NADPH + H(+) = squalene + diphosphate + NADP(+) [RHEA:22232]
  presqualene diphosphate + NADH + H(+) = squalene + diphosphate + NAD(+) [RHEA:22228]
  2 (2E,6E)-farnesyl diphosphate = presqualene diphosphate + diphosphate [RHEA:22672]

Pathway: lanosterol biosynthesis (terpene metabolism) in Corythaeola cristata.
